Organism: Labeo rohita. Proteins placed by automatic annotation (unreviewed entries).

Sub-pathway: protein N(6)-(lipoyl)lysine from lipoate
Step 2 of 2: lipoyl amidotransferase (EC 2.3.1.200). Genes: ROHU_016434 (A0A498N5U0)
  N(6)-[(R)-lipoyl]-L-lysyl-[glycine-cleavage complex H protein] + L-lysyl-[lipoyl-carrier protein] = L-lysyl-[glycine-cleavage complex H protein] + N(6)-[(R)-lipoyl]-L-lysyl-[lipoyl-carrier protein] [RHEA:16413]
  (R)-lipoyl-5'-AMP + L-lysyl-[lipoyl-carrier protein] = N(6)-[(R)-lipoyl]-L-lysyl-[lipoyl-carrier protein] + AMP + 2 H(+) [RHEA:20473]

Pathway: protein lipoylation via exogenous pathway (protein modification) in Labeo rohita.
